Calvin cycle in Punica granatum

Class: Carbohydrate biosynthesis. Proteins placed by automatic annotation (unreviewed entries).

Member: phosphoribulokinase (EC 2.7.1.19). Genes: CRG98_029648 (A0A2I0J166), CRG98_019998 (A0A2I0JTE2), LOC116188159 (A0A6P8BS75), LOC116204435 (A0A6P8D701)
  D-ribulose 5-phosphate + ATP = D-ribulose 1,5-bisphosphate + ADP + H(+) [RHEA:19365]
